CDP-diacylglycerol degradation in Pantoea wallisii

Class: Phospholipid metabolism. Proteins placed by automatic annotation (unreviewed entries).

Sub-pathway: phosphatidate from CDP-diacylglycerol
Step 1 of 1: CDP-diacylglycerol diphosphatase (EC 3.6.1.26). Genes: HA48_03450 (A0A1X1DDD7)
  a CDP-1,2-diacyl-sn-glycerol + H2O = a 1,2-diacyl-sn-glycero-3-phosphate + CMP + 2 H(+) [RHEA:15221]
